Hydrogen sulfide biosynthesis in Chaetops frenatus

Class: Sulfur metabolism. Proteins placed by automatic annotation (unreviewed entries).

Sub-pathway: sulfite from sulfate
Step 2 of 3: adenylyl-sulfate kinase (EC 2.7.1.25). Genes: Papss1 (CHAFRE_R01202, A0A7L3EKW3)
  adenosine 5'-phosphosulfate + ATP = 3'-phosphoadenylyl sulfate + ADP + H(+) [RHEA:24152]
